Organism: Paramixta manurensis. Proteins placed by automatic annotation (unreviewed entries).

Sub-pathway: XMP from xanthine
Step 1 of 1: xanthine phosphoribosyltransferase (EC 2.4.2.22); hypoxanthine phosphoribosyltransferase (EC 2.4.2.8). Genes: gpt (PMPD1_1012, A0A6M8UE65)
  XMP + diphosphate = xanthine + 5-phospho-alpha-D-ribose 1-diphosphate [RHEA:10800]
  IMP + diphosphate = hypoxanthine + 5-phospho-alpha-D-ribose 1-diphosphate [RHEA:17973]
  GMP + diphosphate = guanine + 5-phospho-alpha-D-ribose 1-diphosphate [RHEA:25424]

Pathway: XMP biosynthesis via salvage pathway (purine metabolism) in Paramixta manurensis.
